# Multi-process regulation > Rop-GTPase regulatory system

Organism: Cardamine hirsuta
Source: MapMan bin assignment (PLAZA 5.0)

Multi-process regulation > Rop-GTPase regulatory system > small GTPase (ROP) (10):
CARHR020570, CARHR069390, CARHR108220, CARHR139900, CARHR160880, CARHR175960, CARHR236700, CARHR243300, CARHR244350, CARHR276670

Multi-process regulation > Rop-GTPase regulatory system > ROP-activating protein (RopGAP) (8):
CARHR008220, CARHR086040, CARHR120030, CARHR142060, CARHR191130, CARHR193570, CARHR200970, CARHR251530

Multi-process regulation > Rop-GTPase regulatory system > RopGEF guanine nucleotide exchange factor activities (16):
CARHR000650, CARHR042370, CARHR074630, CARHR091290, CARHR100930, CARHR124360, CARHR141170, CARHR165720, CARHR193340, CARHR207280, CARHR211350, CARHR218730, CARHR222710, CARHR248560, CARHR286960, CARHR294160

Multi-process regulation > Rop-GTPase regulatory system > guanine nucleotide dissociation inhibitor (RopGDI) (3):
CARHR012440 CARHR049430 CARHR082610

Multi-process regulation > Rop-GTPase regulatory system > ROP GTPase effector activities (25):
CARHR099350, CARHR206590, CARHR196740, CARHR163220, CARHR050540, CARHR165820, CARHR068490, CARHR131590, CARHR127470, CARHR027180, CARHR003330, CARHR110980, CARHR207410, CARHR252630, CARHR094960, CARHR026960, CARHR017680, CARHR280980, CARHR073080, CARHR039890, CARHR003800, CARHR273890, CARHR236340, CARHR071950, CARHR228480

Multi-process regulation > Rop-GTPase regulatory system > GTPase interactive protein kinase (NCRK) (1):
- CARHR121170

Multi-process regulation > Rop-GTPase regulatory system > GTPase interactive protein kinase (RBK/RRK) (7):
- CARHR079460
- CARHR109450
- CARHR194110
- CARHR202770
- CARHR216690
- CARHR271430
- CARHR279510

Identifier: 27.4
Parent bin: Multi-process regulation
Child terms with annotated genes: Multi-process regulation > Rop-GTPase regulatory system > small GTPase (ROP) (10); Multi-process regulation > Rop-GTPase regulatory system > ROP-activating protein (RopGAP) (8); Multi-process regulation > Rop-GTPase regulatory system > RopGEF guanine nucleotide exchange factor activities (16); Multi-process regulation > Rop-GTPase regulatory system > guanine nucleotide dissociation inhibitor (RopGDI) (3); Multi-process regulation > Rop-GTPase regulatory system > ROP GTPase effector activities (25); Multi-process regulation > Rop-GTPase regulatory system > GTPase interactive protein kinase (NCRK) (1); Multi-process regulation > Rop-GTPase regulatory system > GTPase interactive protein kinase (RBK/RRK) (7)
